Pathway: Lipoic acid metabolism - Methylocaldum gracile subsp. desertum
KEGG pathway mgrd00785
Organism: Methylocaldum gracile subsp. desertum (Prokaryotes > Bacteria > other Gammaproteobacteria > Methylocaldum)
The steps and any description are KEGG's general ones. This genome's genes are matched to them by orthology.
Only part of this genome's gene assignments is listed here.
Class: Metabolism > Metabolism of cofactors and vitamins

[Glycine cleavage system (module M00621, partly present)]
1) Glycine + Lipoylprotein => [Protein]-S8-aminomethyldihydrolipoyllysine + CO2. Reaction R03425.
2) [Protein]-S8-aminomethyldihydrolipoyllysine + Tetrahydrofolate <=> Dihydrolipoylprotein + 5,10-Methylenetetrahydrofolate + Ammonia (R04125, EC 2.1.2.10). Catalysed by glycine cleavage system T protein (aminomethyltransferase): gcvT (ACR2R6_16395).
3) Dihydrolipoylprotein <=> Lipoylprotein. Dihydrolipoylprotein + NAD+ <=> Lipoylprotein + NADH + H+ (R03815, EC 1.8.1.4). Catalysed by dihydrolipoyl dehydrogenase: lpdA (ACR2R6_12185).
4) From the substrate of step 2: Glycine + Tetrahydrofolate => Ammonia + 5,10-Methylenetetrahydrofolate. Glycine + Tetrahydrofolate + NAD+ <=> 5,10-Methylenetetrahydrofolate + Ammonia + CO2 + NADH + H+ (R01221, EC 1.4.1.27). Catalysed by dihydrolipoyl dehydrogenase: lpdA; glycine cleavage system T protein (aminomethyltransferase): gcvT.

[Further reactions]
Enzyme N6-(dihydrolipoyl)lysine <=> Enzyme N6-(lipoyl)lysine. Enzyme N6-(dihydrolipoyl)lysine + NAD+ <=> Enzyme N6-(lipoyl)lysine + NADH + H+ (R07618, EC 1.8.1.4). Catalysed by dihydrolipoyl dehydrogenase: lpdA.

[Modules complete in this genome]
Pyruvate oxidation, pyruvate => acetyl-CoA (M00307)
